A KEGG organism pathway
Organism: Methyloligella sp. GL2 (Prokaryotes > Bacteria > Alphaproteobacteria > Methyloligella)
The steps and any description are KEGG's general ones. This genome's genes are matched to them by orthology.

[Reactions]
- 2-Chloroethanol => Chloroacetaldehyde. 2-Chloroethanol + 2 Ferricytochrome c <=> Chloroacetaldehyde + 2 Ferrocytochrome c + 2 H+ (R05285, EC 1.1.2.8). Catalysed by alcohol dehydrogenase (cytochrome c): HT051_05195, HT051_05200, HT051_13770.
- Chloroacetaldehyde => Chloroacetic acid. Chloroacetaldehyde + NAD+ + H2O <=> Chloroacetic acid + NADH + H+ (R05286, EC 1.2.1.3). Catalysed by aldehyde dehydrogenase (NAD+): HT051_05450, HT051_12295.
- 2-Chloroethanol => Chloroacetaldehyde. 2-Chloroethanol + 2 Ferricytochrome cL <=> Chloroacetaldehyde + 2 Ferrocytochrome cL + 2 H+ (R09128, EC 1.1.2.7). Catalysed by methanol dehydrogenase (cytochrome c) subunit 1: HT051_11860; methanol dehydrogenase (cytochrome c) subunit 2: HT051_11845.
- trans-3-Chloro-2-propene-1-ol => trans-3-Chloroallyl aldehyde. trans-3-Chloro-2-propene-1-ol + NAD+ <=> trans-3-Chloroallyl aldehyde + NADH + H+ (R05233, EC 1.1.1.1). Catalysed by alcohol dehydrogenase, propanol-preferring: adhP (HT051_02895), HT051_06610, HT051_14390.
- trans-3-Chloroallyl aldehyde => trans-3-Chloroacrylic acid. trans-3-Chloroallyl aldehyde + H2O <=> trans-3-Chloroacrylic acid + 2 H+ (R05237, EC 1.2.1.3). Catalysed by aldehyde dehydrogenase (NAD+): HT051_05450, HT051_12295.
- cis-3-Chloro-2-propene-1-ol => cis-3-Chloroallyl aldehyde. cis-3-Chloro-2-propene-1-ol + NAD+ <=> cis-3-Chloroallyl aldehyde + NADH + H+ (R05234, EC 1.1.1.1). Catalysed by alcohol dehydrogenase, propanol-preferring: adhP, HT051_06610, HT051_14390.
- cis-3-Chloroallyl aldehyde => cis-3-Chloroacrylic acid. cis-3-Chloroallyl aldehyde + H2O <=> cis-3-Chloroacrylic acid + 2 H+ (R05238, EC 1.2.1.3). Catalysed by aldehyde dehydrogenase (NAD+): HT051_05450, HT051_12295.

Name of this pathway: Chloroalkane and chloroalkene degradation - Methyloligella sp. GL2
KEGG pathway metg00625
Class: Metabolism > Xenobiotics biodegradation and metabolism
